EMBL GEMs Anaerosphaera aminiphila DSM 21120: Cell Envelope Biosynthesis
Organism: Anaerosphaera aminiphila DSM 21120
88 reactions and 25 genes.
The model file names no subsystems; reactions are grouped by the subsystem or pathway that their identifiers have in BiGG, VMH, KEGG or MetaCyc, so a group may be only a fragment of its pathway.

1. 3-oxoacyl-[acyl-carrier-protein] reductase (n-C4:0) (3OAR40), EC 1.1.1.100
   Acetoacetyl-ACP + H+ + NADPH <-> (3R)-3-Hydroxyacyl-[acyl-carrier protein] + NADP+  (cytosol)
   Genes: WP_073185272.1

2. 3-hydroxyacyl-[acyl-carrier-protein] dehydratase (n-C4:0) (3HAD40), EC 4.2.1.58
   (3R)-3-Hydroxyacyl-[acyl-carrier protein] -> But-2-enoyl-[acyl-carrier protein] + H2O  (cytosol)
   Genes: WP_073185274.1

3. Enoyl-[acyl-carrier-protein] reductase (NADH) (n-C4:0) (EAR40x), EC 2.3.1.-
   But-2-enoyl-[acyl-carrier protein] + H+ + NADH -> Butyryl-ACP (n-C4:0ACP) + NAD+  (cytosol)
   Genes: WP_073185250.1

4. 3-oxoacyl-[acyl-carrier-protein] synthase (n-C6:0) (3OAS60), EC 2.3.1.86
   Butyryl-ACP (n-C4:0ACP) + H+ + Malonyl-[acyl-carrier protein] -> 3-Oxohexanoyl-[acyl-carrier protein] + Acyl carrier protein + CO2  (cytosol)
   Genes: WP_073185245.1

5. 3-oxoacyl-[acyl-carrier-protein] reductase (n-C6:0) (3OAR60), EC 2.3.1.86
   3-Oxohexanoyl-[acyl-carrier protein] + H+ + NADPH <-> (R)-3-Hydroxyhexanoyl-[acyl-carrier protein] + NADP+  (cytosol)
   Genes: WP_073185272.1

6. 3-hydroxyacyl-[acyl-carrier-protein] dehydratase (n-C6:0) (3HAD60), EC 4.2.1.59
   (R)-3-Hydroxyhexanoyl-[acyl-carrier protein] -> H2O + Trans-Hex-2-enoyl-[acyl-carrier protein]  (cytosol)
   Genes: WP_073185274.1

7. Enoyl-[acyl-carrier-protein] reductase (NADH) (n-C6:0) (EAR60x), EC 2.3.1.-
   H+ + NADH + Trans-Hex-2-enoyl-[acyl-carrier protein] -> Hexanoyl-ACP (n-C6:0ACP) + NAD+  (cytosol)
   Genes: WP_073185250.1

8. 3-oxoacyl-[acyl-carrier-protein] synthase (n-C8:0) (3OAS80), EC 2.3.1.86
   H+ + Hexanoyl-ACP (n-C6:0ACP) + Malonyl-[acyl-carrier protein] -> 3-Oxooctanoyl-[acyl-carrier protein] + Acyl carrier protein + CO2  (cytosol)
   Genes: WP_073185245.1

9. 3-oxoacyl-[acyl-carrier-protein] reductase (n-C8:0) (3OAR80), EC 2.3.1.86
   3-Oxooctanoyl-[acyl-carrier protein] + H+ + NADPH <-> (R)-3-Hydroxyoctanoyl-[acyl-carrier protein] + NADP+  (cytosol)
   Genes: WP_073185272.1

10. 3-hydroxyacyl-[acyl-carrier-protein] dehydratase (n-C8:0) (3HAD80), EC 4.2.1.59
   (R)-3-Hydroxyoctanoyl-[acyl-carrier protein] -> H2O + Trans-Oct-2-enoyl-[acyl-carrier protein]  (cytosol)
   Genes: WP_073185274.1

11. Enoyl-[acyl-carrier-protein] reductase (NADH) (n-C8:0) (EAR80x), EC 2.3.1.-
   H+ + NADH + Trans-Oct-2-enoyl-[acyl-carrier protein] -> NAD+ + Octanoyl-ACP (n-C8:0ACP)  (cytosol)
   Genes: WP_073185250.1

12. 3-oxoacyl-[acyl-carrier-protein] synthase (n-C10:0) (3OAS100), EC 2.3.1.86
   H+ + Malonyl-[acyl-carrier protein] + Octanoyl-ACP (n-C8:0ACP) -> 3-Oxodecanoyl-[acyl-carrier protein] + Acyl carrier protein + CO2  (cytosol)
   Genes: WP_073185245.1

13. 3-oxoacyl-[acyl-carrier-protein] reductase (n-C10:0) (3OAR100), EC 2.3.1.86
   3-Oxodecanoyl-[acyl-carrier protein] + H+ + NADPH <-> (R)-3-Hydroxydecanoyl-[acyl-carrier protein] + NADP+  (cytosol)
   Genes: WP_073185272.1

14. 3-hydroxyacyl-[acyl-carrier-protein] dehydratase (n-C10:0) (3HAD100), EC 4.2.1.59
   (R)-3-Hydroxydecanoyl-[acyl-carrier protein] -> H2O + Trans-Dec-2-enoyl-[acyl-carrier protein]  (cytosol)
   Genes: WP_073185274.1

15. Enoyl-[acyl-carrier-protein] reductase (NADH) (n-C10:0) (EAR100x), EC 2.3.1.-
   H+ + NADH + Trans-Dec-2-enoyl-[acyl-carrier protein] -> Decanoyl-ACP (n-C10:0ACP) + NAD+  (cytosol)
   Genes: WP_073185250.1

16. 3-oxoacyl-[acyl-carrier-protein] synthase (n-C12:0) (3OAS120), EC 2.3.1.86
   Decanoyl-ACP (n-C10:0ACP) + H+ + Malonyl-[acyl-carrier protein] -> 3-Oxododecanoyl-[acyl-carrier protein] + Acyl carrier protein + CO2  (cytosol)
   Genes: WP_073185245.1

17. 3-oxoacyl-[acyl-carrier-protein] reductase (n-C12:0) (3OAR120), EC 2.3.1.86
   3-Oxododecanoyl-[acyl-carrier protein] + H+ + NADPH <-> (R)-3-Hydroxydodecanoyl-[acyl-carrier protein] + NADP+  (cytosol)
   Genes: WP_073185272.1

18. 3-hydroxyacyl-[acyl-carrier-protein] dehydratase (n-C12:0) (3HAD120), EC 4.2.1.59
   (R)-3-Hydroxydodecanoyl-[acyl-carrier protein] -> H2O + Trans-Dodec-2-enoyl-[acyl-carrier protein]  (cytosol)
   Genes: WP_073185274.1

19. Enoyl-[acyl-carrier-protein] reductase (NADH) (n-C12:0) (EAR120x), EC 2.3.1.-
   H+ + NADH + Trans-Dodec-2-enoyl-[acyl-carrier protein] -> Dodecanoyl-ACP (n-C12:0ACP) + NAD+  (cytosol)
   Genes: WP_073185250.1

20. 3-oxoacyl-[acyl-carrier-protein] synthase (n-C14:0) (3OAS140), EC 2.3.1.86
   Dodecanoyl-ACP (n-C12:0ACP) + H+ + Malonyl-[acyl-carrier protein] -> 3-Oxotetradecanoyl-[acyl-carrier protein] + Acyl carrier protein + CO2  (cytosol)
   Genes: WP_073185245.1

21. 3-oxoacyl-[acyl-carrier-protein] reductase (n-C14:0) (3OAR140), EC 2.3.1.86
   3-Oxotetradecanoyl-[acyl-carrier protein] + H+ + NADPH <-> (R)-3-Hydroxytetradecanoyl-[acyl-carrier protein] + NADP+  (cytosol)
   Genes: WP_073185272.1

22. 3-hydroxyacyl-[acyl-carrier-protein] dehydratase (n-C14:0) (3HAD140), EC 4.2.1.59
   (R)-3-Hydroxytetradecanoyl-[acyl-carrier protein] -> H2O + Trans-Tetradec-2-enoyl-[acyl-carrier protein]  (cytosol)
   Genes: WP_073185274.1

23. Enoyl-[acyl-carrier-protein] reductase (NADH) (n-C14:0) (EAR140x), EC 2.3.1.-
   H+ + NADH + Trans-Tetradec-2-enoyl-[acyl-carrier protein] -> Myristoyl-ACP (n-C14:0ACP) + NAD+  (cytosol)
   Genes: WP_073185250.1

24. 3-oxoacyl-[acyl-carrier-protein] synthase (n-C16:0) (3OAS160), EC 2.3.1.86
   H+ + Malonyl-[acyl-carrier protein] + Myristoyl-ACP (n-C14:0ACP) -> 3-Oxohexadecanoyl-[acyl-carrier protein] + Acyl carrier protein + CO2  (cytosol)
   Genes: WP_073185245.1

25. 3-oxoacyl-[acyl-carrier-protein] reductase (n-C16:0) (3OAR160), EC 2.3.1.86
   3-Oxohexadecanoyl-[acyl-carrier protein] + H+ + NADPH <-> R-3-hydroxypalmitoyl-[acyl-carrier protein] + NADP+  (cytosol)
   Genes: WP_073185272.1

26. 3-hydroxyacyl-[acyl-carrier-protein] dehydratase (n-C16:0) (3HAD160), EC 4.2.1.59
   R-3-hydroxypalmitoyl-[acyl-carrier protein] -> H2O + Trans-Hexadec-2-enoyl-[acyl-carrier protein]  (cytosol)
   Genes: WP_073185274.1

27. Enoyl-[acyl-carrier-protein] reductase (NADH) (n-C16:0) (EAR160x), EC 1.3.1.9
   H+ + NADH + Trans-Hexadec-2-enoyl-[acyl-carrier protein] -> NAD+ + Palmitoyl-ACP (n-C16:0ACP)  (cytosol)
   Genes: WP_073185250.1

28. 3-oxoacyl-[acyl-carrier-protein] synthase (n-C18:0) (3OAS180), EC 2.3.1.41
   H+ + Malonyl-[acyl-carrier protein] + Palmitoyl-ACP (n-C16:0ACP) -> 3-Oxooctadecanoyl-[acyl-carrier protein] + Acyl carrier protein + CO2  (cytosol)
   Genes: WP_073185245.1

29. 3-oxoacyl-[acyl-carrier-protein] reductase (n-C18:0) (3OAR180), EC 1.1.1.100
   3-Oxooctadecanoyl-[acyl-carrier protein] + H+ + NADPH <-> (R)-3-Hydroxyoctadecanoyl-[acyl-carrier protein] + NADP+  (cytosol)
   Genes: WP_073185272.1

30. 3-hydroxyacyl-[acyl-carrier-protein] dehydratase (n-C18:0) (3HAD180), EC 4.2.1.61
   (R)-3-Hydroxyoctadecanoyl-[acyl-carrier protein] -> H2O + Trans-octadec-2-enoyl-[acyl-carrier protein]  (cytosol)
   Genes: WP_073185274.1

31. Enoyl-[acyl-carrier-protein] reductase (NADH) (n-C18:0) (EAR180x), EC 1.3.1.9
   H+ + NADH + Trans-octadec-2-enoyl-[acyl-carrier protein] -> NAD+ + Octadecanoyl-ACP (n-C18:0ACP)  (cytosol)
   Genes: WP_073185250.1

32. Acyl-[acyl-carrier-protein] synthetase (n-C14:0) (AACPS1), EC 6.2.1.20
   Acyl carrier protein + ATP + Tetradecanoate (n-C14:0) -> AMP + Myristoyl-ACP (n-C14:0ACP) + Diphosphate  (cytosol)

33. Acyl-[acyl-carrier-protein] synthetase  (n-C16:0) (AACPS3), EC 6.2.1.20
   Acyl carrier protein + ATP + Hexadecanoate (n-C16:0) -> AMP + Palmitoyl-ACP (n-C16:0ACP) + Diphosphate  (cytosol)

34. Acyl-[acyl-carrier-protein] synthetase  (n-C16:1) (AACPS4)
   Acyl carrier protein + ATP + Hexadecenoate (n-C16:1) -> AMP + Cis-hexadec-9-enoyl-[acyl-carrier protein] (n-C16:1) + Diphosphate  (cytosol)

35. 3-oxoacyl-[acyl-carrier-protein] synthase (n-C18:1) (3OAS181), EC 2.3.1.179
   H+ + Cis-hexadec-9-enoyl-[acyl-carrier protein] (n-C16:1) + Malonyl-[acyl-carrier protein] -> 3-oxo-cis-vacc-11-enoyl-[acyl-carrier protein] + Acyl carrier protein + CO2  (cytosol)
   Genes: WP_073185245.1

36. 3-oxoacyl-[acyl-carrier-protein] reductase (n-C18:1) (3OAR181), EC 1.1.1.100
   3-oxo-cis-vacc-11-enoyl-[acyl-carrier protein] + H+ + NADPH -> (R)-3-hydroxy-cis-vacc-11-enoyl-[acyl-carrier protein] + NADP+  (cytosol)
   Genes: WP_073185272.1

37. 3-hydroxyacyl-[acyl-carrier-protein] dehydratase (n-C18:1) (3HAD181), EC 4.2.1.61
   (R)-3-hydroxy-cis-vacc-11-enoyl-[acyl-carrier protein] -> H2O + Trans-3-cis-11-vacceoyl-[acyl-carrier protein]  (cytosol)
   Genes: WP_073185274.1

38. Enoyl-[acyl-carrier-protein] reductase (NADH) (n-C18:1) (EAR181x), EC 1.3.1.9
   H+ + NADH + Trans-3-cis-11-vacceoyl-[acyl-carrier protein] -> NAD+ + Cis-octadec-11-enoyl-[acyl-carrier protein] (n-C18:1)  (cytosol)
   Genes: WP_073185250.1

39. Acyl-[acyl-carrier-protein] synthetase  (n-C18:0) (AACPS6), EC 6.2.1.20
   Acyl carrier protein + ATP + Octadecanoate (n-C18:0) -> AMP + Octadecanoyl-ACP (n-C18:0ACP) + Diphosphate  (cytosol)

40. Acyl-[acyl-carrier-protein] synthetase  (n-C12:0) (AACPS7), EC 6.2.1.
   Acyl carrier protein + ATP + Dodecanoate (n-C12:0) -> AMP + Dodecanoyl-ACP (n-C12:0ACP) + Diphosphate  (cytosol)

41. Trans-2-decenoyl-ACP isomerase (T2DECAI)
   Trans-Dec-2-enoyl-[acyl-carrier protein] <-> Cis-dec-3-enoyl-[acyl-carrier protein] (n-C10:1)  (cytosol)

42. 3-oxoacyl-[acyl-carrier-protein] synthase (n-C12:1) (3OAS121), EC 2.3.1.41
   Cis-dec-3-enoyl-[acyl-carrier protein] (n-C10:1) + H+ + Malonyl-[acyl-carrier protein] -> 3-oxo-cis-dodec-5-enoyl-[acyl-carrier protein] + Acyl carrier protein + CO2  (cytosol)
   Genes: WP_073185245.1

43. 3-oxoacyl-[acyl-carrier-protein] reductase (n-C12:1) (3OAR121), EC 1.1.1.100
   3-oxo-cis-dodec-5-enoyl-[acyl-carrier protein] + H+ + NADPH -> (R)-3-hydroxy-cis-dodec-5-enoyl-[acyl-carrier protein] + NADP+  (cytosol)
   Genes: WP_073185272.1

44. 3-hydroxyacyl-[acyl-carrier-protein] dehydratase (n-C12:1) (3HAD121), EC 4.2.1.61
   (R)-3-hydroxy-cis-dodec-5-enoyl-[acyl-carrier protein] -> H2O + Trans-3-cis-5-dodecenoyl-[acyl-carrier protein]  (cytosol)
   Genes: WP_073185274.1

45. Enoyl-[acyl-carrier-protein] reductase (NADH) (n-C12:1) (EAR121x), EC 1.3.1.9
   H+ + NADH + Trans-3-cis-5-dodecenoyl-[acyl-carrier protein] -> Cis-dodec-5-enoyl-[acyl-carrier protein] (n-C12:1) + NAD+  (cytosol)
   Genes: WP_073185250.1

46. 3-oxoacyl-[acyl-carrier-protein] synthase (n-C14:1) (3OAS141), EC 2.3.1.41
   Cis-dodec-5-enoyl-[acyl-carrier protein] (n-C12:1) + H+ + Malonyl-[acyl-carrier protein] -> 3-oxo-cis-myristol-7-eoyl-[acyl-carrier protein] + Acyl carrier protein + CO2  (cytosol)
   Genes: WP_073185245.1

47. 3-oxoacyl-[acyl-carrier-protein] reductase (n-C14:1) (3OAR141), EC 1.1.1.100
   3-oxo-cis-myristol-7-eoyl-[acyl-carrier protein] + H+ + NADPH -> (R)-3-hydroxy-cis-myristol-7-eoyl-[acyl-carrier protein] + NADP+  (cytosol)
   Genes: WP_073185272.1

48. 3-hydroxyacyl-[acyl-carrier-protein] dehydratase (n-C14:1) (3HAD141), EC 4.2.1.61
   (R)-3-hydroxy-cis-myristol-7-eoyl-[acyl-carrier protein] -> H2O + Trans-3-cis-7-myristoleoyl-[acyl-carrier protein]  (cytosol)
   Genes: WP_073185274.1

49. Enoyl-[acyl-carrier-protein] reductase (NADH) (n-C14:1) (EAR141x), EC 1.3.1.9
   H+ + NADH + Trans-3-cis-7-myristoleoyl-[acyl-carrier protein] -> NAD+ + Cis-tetradec-7-enoyl-[acyl-carrier protein] (n-C14:1)  (cytosol)
   Genes: WP_073185250.1

50. 3-oxoacyl-[acyl-carrier-protein] synthase (n-C16:1) (3OAS161), EC 2.3.1.41
   H+ + Malonyl-[acyl-carrier protein] + Cis-tetradec-7-enoyl-[acyl-carrier protein] (n-C14:1) -> 3-oxo-cis-palm-9-eoyl-[acyl-carrier protein] + Acyl carrier protein + CO2  (cytosol)
   Genes: WP_073185245.1

51. 3-oxoacyl-[acyl-carrier-protein] reductase (n-C16:1) (3OAR161), EC 1.1.1.100
   3-oxo-cis-palm-9-eoyl-[acyl-carrier protein] + H+ + NADPH -> (R)-3-hydroxy-cis-palm-9-eoyl-[acyl-carrier protein] + NADP+  (cytosol)
   Genes: WP_073185272.1

52. 3-hydroxyacyl-[acyl-carrier-protein] dehydratase (n-C16:1) (3HAD161), EC 4.2.1.61
   (R)-3-hydroxy-cis-palm-9-eoyl-[acyl-carrier protein] -> H2O + Trans-3-cis-9-palmitoleoyl-[acyl-carrier protein]  (cytosol)
   Genes: WP_073185274.1

53. Enoyl-[acyl-carrier-protein] reductase (NADH) (n-C16:1) (EAR161x), EC 1.3.1.9
   H+ + NADH + Trans-3-cis-9-palmitoleoyl-[acyl-carrier protein] -> Cis-hexadec-9-enoyl-[acyl-carrier protein] (n-C16:1) + NAD+  (cytosol)
   Genes: WP_073185250.1

54. D-alanine-D-alanine ligase (reversible) (ALAALAr), EC 6.3.2.4
   2 D-Alanine + ATP <-> ADP + D-Alanyl-D-alanine + H+ + Phosphate  (cytosol)
   Genes: WP_073184035.1

55. UDP-N-acetylmuramoyl-L-alanyl-D-glutamyl-meso-2,6-diaminopimeloyl-D-alanyl-D-alanine synthetase (UGMDDS), EC 6.3.2.10
   D-Alanyl-D-alanine + ATP + UDP-N-acetylmuramoyl-L-alanyl-D-gamma-glutamyl-meso-2,6-diaminopimelate -> ADP + H+ + Phosphate + UDP-N-acetylmuramoyl-L-alanyl-D-glutamyl-meso-2,6-diaminopimeloyl-D-alanyl-D-alanine  (cytosol)
   Genes: WP_073184037.1

56. Phospho-N-acetylmuramoyl-pentapeptide-transferase (meso-2,6-diaminopimelate) (PAPPT3), EC 2.7.8.13
   Undecaprenyl phosphate + UDP-N-acetylmuramoyl-L-alanyl-D-glutamyl-meso-2,6-diaminopimeloyl-D-alanyl-D-alanine -> Undecaprenyl-diphospho-N-acetylmuramoyl-L-alanyl-D-glutamyl-meso-2,6-diaminopimeloyl-D-alanyl-D-alanine + UMP  (cytosol)
   Genes: WP_073184884.1

57. UDP-N-acetylglucosamine-N-acetylmuramyl-(pentapeptide)pyrophosphoryl-undecaprenol N-acetylglucosamine transferase (UAGPT3), EC 2.4.1.227
   UDP-N-acetyl-D-glucosamine + Undecaprenyl-diphospho-N-acetylmuramoyl-L-alanyl-D-glutamyl-meso-2,6-diaminopimeloyl-D-alanyl-D-alanine -> H+ + Undecaprenyl-diphospho-N-acetylmuramoyl-(N-acetylglucosamine)-L-ala-D-glu-meso-2,6-diaminopimeloyl-D-ala-D-ala + UDP  (cytosol)
   Genes: WP_073184889.1 or WP_073185585.1

58. Fatty-acid-CoA thioesterase (tetradecanoate) (FACOAE140), EC 3.1.2.2
   H2O + Tetradecanoyl-CoA (n-C14:0CoA) -> CoA + H+ + Tetradecanoate (n-C14:0)  (cytosol)

59. Fatty-acid-CoA thioesterase (hexadecanoate) (FACOAE160), EC 3.1.2.22
   H2O + Palmitoyl-CoA (n-C16:0CoA) -> CoA + H+ + Hexadecanoate (n-C16:0)  (cytosol)

60. Fatty-acid-CoA thioesterase (octadecenoate) (FACOAE181)
   H2O + Octadecenoyl-CoA (n-C18:1CoA) -> CoA + H+ + Octadecenoate (n-C18:1)  (cytosol)

61. Fatty-acid-CoA ligase (dodecanoate transport via vectoral Co-A coupling) (FACOAL120t2pp)
   ATP [cytosol] + CoA [cytosol] + Dodecanoate (n-C12:0) [periplasm] + H+ [periplasm] -> AMP [cytosol] + Dodecanoyl-CoA (n-C12:0CoA) [cytosol] + H+ [cytosol] + Diphosphate [cytosol]

62. Fatty-acid-CoA ligase (tetradecenoate transport via vectoral Co-A coupling) (FACOAL141t2pp)
   ATP [cytosol] + CoA [cytosol] + H+ [periplasm] + Tetradecenoate (n-C14:1) [periplasm] -> AMP [cytosol] + H+ [cytosol] + Diphosphate [cytosol] + Tetradecenoyl-CoA (n-C14:1CoA) [cytosol]

63. Fatty-acid-CoA thioesterase (tetradecenoate) (FACOAE141)
   H2O + Tetradecenoyl-CoA (n-C14:1CoA) -> CoA + H+ + Tetradecenoate (n-C14:1)  (cytosol)

64. Fatty-acid-CoA ligase (hexadecenoate transport via vectoral Co-A coupling) (FACOAL161t2pp)
   ATP [cytosol] + CoA [cytosol] + H+ [periplasm] + Hexadecenoate (n-C16:1) [periplasm] -> AMP [cytosol] + H+ [cytosol] + Hexadecenoyl-CoA (n-C16:1CoA) [cytosol] + Diphosphate [cytosol]

65. Fatty-acid-CoA ligase (octadecanoate transport via vectoral Co-A coupling) (FACOAL180t2pp)
   ATP [cytosol] + CoA [cytosol] + H+ [periplasm] + Octadecanoate (n-C18:0) [periplasm] -> AMP [cytosol] + H+ [cytosol] + Diphosphate [cytosol] + Stearoyl-CoA (n-C18:0CoA) [cytosol]

66. Glucosamine-1-phosphate N-acetyltransferase (G1PACT), EC 2.3.1.157
   Acetyl-CoA + D-Glucosamine 1-phosphate -> N-Acetyl-D-glucosamine 1-phosphate + CoA + H+  (cytosol)
   Genes: WP_073183150.1 or WP_073183999.1

67. UDP-N-acetylglucosamine diphosphorylase (UAGDP), EC 2.7.7.23
   N-Acetyl-D-glucosamine 1-phosphate + H+ + UTP -> Diphosphate + UDP-N-acetyl-D-glucosamine  (cytosol)
   Genes: WP_073183150.1 or WP_073183999.1

68. UDP-N-acetylglucosamine 1-carboxyvinyltransferase (UAGCVT), EC 2.5.1.7
   Phosphoenolpyruvate + UDP-N-acetyl-D-glucosamine -> Phosphate + UDP-N-acetyl-3-O-(1-carboxyvinyl)-D-glucosamine  (cytosol)
   Genes: WP_073185001.1

69. UDP-N-acetylenolpyruvoylglucosamine reductase (UAPGR), EC 1.3.1.98
   H+ + NADPH + UDP-N-acetyl-3-O-(1-carboxyvinyl)-D-glucosamine -> NADP+ + UDP-N-acetylmuramate  (cytosol)
   Genes: WP_073183992.1

70. UDP-N-acetylmuramoyl-L-alanine synthetase (UAMAS), EC 6.3.2.8
   L-Alanine + ATP + UDP-N-acetylmuramate -> ADP + H+ + Phosphate + UDP-N-acetylmuramoyl-L-alanine  (cytosol)
   Genes: WP_073182707.1

71. UDP-N-acetylmuramoyl-L-alanyl-D-glutamate synthetase (UAMAGS), EC 6.3.2.9
   ATP + D-Glutamate + UDP-N-acetylmuramoyl-L-alanine -> ADP + H+ + Phosphate + UDP-N-acetylmuramoyl-L-alanyl-D-glutamate  (cytosol)
   Genes: WP_073184886.1

72. UDP-N-acetylmuramoyl-L-alanyl-D-glutamyl-meso-2,6-diaminopimelate synthetase (UAAGDS), EC 6.3.2.13
   Meso-2,6-Diaminoheptanedioate + ATP + UDP-N-acetylmuramoyl-L-alanyl-D-glutamate -> ADP + H+ + Phosphate + UDP-N-acetylmuramoyl-L-alanyl-D-gamma-glutamyl-meso-2,6-diaminopimelate  (cytosol)
   Genes: WP_073185669.1

73. UTP-glucose-1-phosphate uridylyltransferase (irreversible) (GALUi), EC 2.7.7.9
   D-Glucose 1-phosphate + H+ + UTP -> Diphosphate + UDPglucose  (cytosol)
   Genes: WP_073184872.1

74. Glutamine-fructose-6-phosphate transaminase (GF6PTA), EC 2.6.1.16
   D-Fructose 6-phosphate + L-Glutamine -> D-Glucosamine 6-phosphate + L-Glutamate  (cytosol)
   Genes: WP_073182688.1

75. Phosphoglucosamine mutase (PGAMT), EC 5.4.2.10
   D-Glucosamine 1-phosphate <-> D-Glucosamine 6-phosphate  (cytosol)
   Genes: WP_073184437.1

76. Glutamate racemase (GLUR), EC 5.1.1.3
   D-Glutamate <-> L-Glutamate  (cytosol)
   Genes: WP_073183545.1 or WP_083529198.1

77. Murein D,D-carboxypeptidase (murein5p3p) (periplasm) (MDDCP5ex), EC 3.4.16.4
   H2O + Two linked disacharide pentapeptide and tripeptide murein units (uncrosslinked, middle of chain) -> D-Alanine + Two linked disacharide tetrapeptide and tripeptide murein units (uncrosslinked, middle of chain)  (extracellular space)
   Genes: WP_073185386.1

78. Murein polymerizing transglycosylase (MPTGex)
   2 Undecaprenyl-diphospho-N-acetylmuramoyl-(N-acetylglucosamine)-L-ala-D-glu-meso-2,6-diaminopimeloyl-D-ala-D-ala -> 2 H+ + Two linked disacharide pentapeptide murein units (uncrosslinked, middle of chain) + 2 Undecaprenyl diphosphate  (extracellular space)
   Genes: WP_073183931.1

79. Murein crosslinking transpeptidase 1A:(A2pm->D-ala) (periplasm) (MCTP1Aex)
   Two linked disacharide pentapeptide murein units (uncrosslinked, middle of chain) -> D-Alanine + Two disacharide linked murein units, pentapeptide crosslinked tetrapeptide (A2pm->D-ala) (middle of chain)  (extracellular space)
   Genes: WP_073183931.1

80. Murein D,D-carboxypeptidase (murein5px4p) (periplasm) (MDDCP1ex), EC 3.4.16.4
   H2O + Two disacharide linked murein units, pentapeptide crosslinked tetrapeptide (A2pm->D-ala) (middle of chain) -> D-Alanine + Two disacharide linked murein units, tetrapeptide corsslinked tetrapeptide (A2pm->D-ala) (middle of chain)  (extracellular space)
   Genes: WP_073185386.1

81. Murein crosslinking transpeptidase 1B:(A2pm->A2pm) (periplasm) (MCTP1Bex)
   Two linked disacharide pentapeptide murein units (uncrosslinked, middle of chain) -> D-Alanyl-D-alanine + Two disacharide linked murein units, pentapeptide corsslinked tripeptide (A2pm->A2pm) (middle of chain)  (extracellular space)
   Genes: WP_073183931.1

82. Murein D,D-carboxypeptidase (murein5p5p) (periplasm) (MDDCP3ex), EC 3.4.16.4
   H2O + Two linked disacharide pentapeptide murein units (uncrosslinked, middle of chain) -> D-Alanine + Two linked disacharide pentapeptide and tetrapeptide murein units (uncrosslinked, middle of chain)  (extracellular space)
   Genes: WP_073185386.1

83. Murein D,D-carboxypeptidase (murein5p4p) (periplasm) (MDDCP4ex), EC 3.4.16.4
   H2O + Two linked disacharide pentapeptide and tetrapeptide murein units (uncrosslinked, middle of chain) -> D-Alanine + Two linked disacharide tetrapeptide murein units (uncrosslinked, middle of chain)  (extracellular space)
   Genes: WP_073185386.1

84. Murein polymerizing transglycosylase 2 (three linked units) (MPTG2ex)
   Two linked disacharide pentapeptide murein units (uncrosslinked, middle of chain) + Undecaprenyl-diphospho-N-acetylmuramoyl-(N-acetylglucosamine)-L-ala-D-glu-meso-2,6-diaminopimeloyl-D-ala-D-ala -> H+ + Three linked disacharide pentapeptide murein units (uncrosslinked, middle of chain) + Undecaprenyl diphosphate  (extracellular space)
   Genes: WP_073183931.1

85. Murein crosslinking transpeptidase 1A:(A2pm->D-ala) (periplasm) (MCTP2Aex)
   Three linked disacharide pentapeptide murein units (uncrosslinked, middle of chain) -> 2 D-Alanine + Three disacharide linked murein units (pentapeptide crosslinked tetrapeptide (A2pm->D-ala) tetrapeptide corsslinked tetrapeptide (A2pm->D-ala)) (middle of chain)  (extracellular space)
   Genes: WP_073183931.1

86. Murein D,D-carboxypeptidase (murein5px4px4p) (periplasm) (MDDCP2ex), EC 3.4.16.4
   H2O + Three disacharide linked murein units (pentapeptide crosslinked tetrapeptide (A2pm->D-ala) tetrapeptide corsslinked tetrapeptide (A2pm->D-ala)) (middle of chain) -> D-Alanine + Three disacharide linked murein units (tetrapeptide crosslinked tetrapeptide (A2pm->D-ala) & tetrapeptide corsslinked tetrapeptide (A2pm->D-ala)) (middle of chain)  (extracellular space)
   Genes: WP_073185386.1

87. Undecaprenyl-diphosphatase (periplasm) (UDCPDPex)
   H2O + Undecaprenyl diphosphate -> H+ + Phosphate + Undecaprenyl phosphate  (extracellular space)
   Genes: WP_073185635.1

88. Undecaprenyl-diphosphatase (UDCPDP)
   H2O + Undecaprenyl diphosphate -> H+ + Phosphate + Undecaprenyl phosphate  (cytosol)
   Genes: WP_073184297.1 or WP_073185635.1